Glycerol degradation via glycerol kinase pathway in Erwinia psidii

Class: Polyol metabolism. Proteins placed by automatic annotation (unreviewed entries).

Sub-pathway: sn-glycerol 3-phosphate from glycerol
Step 1 of 1: glycerol kinase (EC 2.7.1.30). Genes: glpK (EB241_15960, A0A3N6RXQ4)
  glycerol + ATP = sn-glycerol 3-phosphate + ADP + H(+) [RHEA:21644]
